# Cell wall organisation > cellulose > cellulose-hemicellulose network assembly > regulatory protein (CTL)

Organism: Beta vulgaris subsp. vulgaris
Source: MapMan bin assignment (MapMan store resource 534)

Genes assigned to this bin (1):
- bv5_112530_odzt

Identifier: 21.1.2.1
Parent bin: Cell wall organisation > cellulose > cellulose-hemicellulose network assembly
